AGORA2 Shigella sonnei FDAARGOS 71: Folate metabolism
Organism: Shigella sonnei FDAARGOS 71
21 reactions and 18 genes.

- chorismate + L-glutamine => 4-amino-4-deoxychorismate + L-glutamate in the cytosol. 4-amino-4-deoxychorismate synthase (EC 2.6.1.85), encoded by Shigella_sonnei_FDAARGOS_71__.RAST.CDS.1380 or Shigella_sonnei_FDAARGOS_71__.RAST.CDS.4652 or Shigella_sonnei_FDAARGOS_71__.RAST.CDS.4009.
- 4-amino-4-deoxychorismate => 4-Aminobenzoate + H+ + Pyruvate in the cytosol. 4-aminobenzoate synthase (EC 4.1.3.38), encoded by Shigella_sonnei_FDAARGOS_71__.RAST.CDS.3742.
- 2-Amino-4-hydroxy-6-hydroxymethyl-7,8-dihydropteridine + 4-Aminobenzoate => Dihydropteroate + H2O in the cytosol. dihydropteroate synthase (EC 2.5.1.15), encoded by Shigella_sonnei_FDAARGOS_71__.RAST.CDS.1213.
- ATP + Dihydropteroate + L-glutamate => ADP + 7,8-Dihydrofolate + H+ + phosphate in the cytosol. dihydrofolate synthase (EC 6.3.2.12), encoded by Shigella_sonnei_FDAARGOS_71__.RAST.CDS.180 and Shigella_sonnei_FDAARGOS_71__.RAST.CDS.180.
- 7,8-Dihydrofolate + NADP+ <=> Folate + NADPH in the cytosol. dihydrofolate reductase (EC 1.5.1.3), encoded by Shigella_sonnei_FDAARGOS_71__.RAST.CDS.4233 or (Shigella_sonnei_FDAARGOS_71__.RAST.CDS.2611 or Shigella_sonnei_FDAARGOS_71__.RAST.CDS.1847 or Shigella_sonnei_FDAARGOS_71__.RAST.CDS.2612).
- 7,8-Dihydrofolate + H+ + NADPH <=> NADP+ + 5,6,7,8-Tetrahydrofolate in the cytosol. Dihydrofolate Reductase (EC 1.5.1.3), encoded by Shigella_sonnei_FDAARGOS_71__.RAST.CDS.4233 or (Shigella_sonnei_FDAARGOS_71__.RAST.CDS.1847 or Shigella_sonnei_FDAARGOS_71__.RAST.CDS.2611 or Shigella_sonnei_FDAARGOS_71__.RAST.CDS.2612).
- ATP + L-glutamate + 5,6,7,8-Tetrahydrofolate => ADP + H+ + phosphate + Tetrahydrofolyl-[Glu](2) in the cytosol. TetrahydrofolateL-glutamate gamma-ligase (ADP-forming) (EC 6.3.2.17), encoded by Shigella_sonnei_FDAARGOS_71__.RAST.CDS.180 and Shigella_sonnei_FDAARGOS_71__.RAST.CDS.180.
- 2-Amino-4-hydroxy-6-hydroxymethyl-7,8-dihydropteridine diphosphate + 4-Aminobenzoate => Dihydropteroate + Diphosphate in the cytosol. dihydropteroate synthase (EC 2.5.1.15), encoded by Shigella_sonnei_FDAARGOS_71__.RAST.CDS.1213.
- 10-Formyltetrahydrofolate + ATP + 4 L-glutamate => 10-formyltetrahydrofolate-[Glu](5) + ADP + 3 H2O + H+ + phosphate in the cytosol. Folylpolyglutamate Synthetase (10Fthf) (EC 6.3.2.17), encoded by Shigella_sonnei_FDAARGOS_71__.RAST.CDS.180 and Shigella_sonnei_FDAARGOS_71__.RAST.CDS.180.
- 7,8-dihydroneopterin 3-triphosphate(4-) + 3 H2O => Dihydroneopterin + 2 H+ + 3 phosphate in the cytosol. alkaline phosphatase (Dihydroneopterin) (EC 3.1.3.1), encoded by Shigella_sonnei_FDAARGOS_71__.RAST.CDS.2928.
- Dihydroneopterin => 2-Amino-4-hydroxy-6-hydroxymethyl-7,8-dihydropteridine + glycolaldehyde in the cytosol. dihydroneopterin aldolase (EC 4.1.2.25), encoded by Shigella_sonnei_FDAARGOS_71__.RAST.CDS.1068.
- 2-Amino-4-hydroxy-6-hydroxymethyl-7,8-dihydropteridine + ATP => 2-Amino-4-hydroxy-6-hydroxymethyl-7,8-dihydropteridine diphosphate + AMP + H+ in the cytosol. 2-amino-4-hydroxy-6-hydroxymethyldihydropteridine diphosphokinase (EC 2.7.6.3), encoded by Shigella_sonnei_FDAARGOS_71__.RAST.CDS.2716.
- 5-formyltetrahydrofolate(2-) + ATP => ADP + 5,10-Methenyltetrahydrofolate + phosphate in the cytosol. 5-Formethyltetrahydrofolate Cyclo-Ligase (EC 6.3.3.2), encoded by Shigella_sonnei_FDAARGOS_71__.RAST.CDS.928.
- H2O + 5,10-Methenyltetrahydrofolate <=> 10-Formyltetrahydrofolate + H+ in the cytosol. Methenyltetrahydrofolate Cyclohydrolase (EC 3.5.4.9), encoded by Shigella_sonnei_FDAARGOS_71__.RAST.CDS.3063 and Shigella_sonnei_FDAARGOS_71__.RAST.CDS.3063.
- 10-Formyltetrahydrofolate + H2O => Formate + H+ + 5,6,7,8-Tetrahydrofolate in the cytosol. formyltetrahydrofolate deformylase (EC 3.5.1.10), encoded by Shigella_sonnei_FDAARGOS_71__.RAST.CDS.4738.
- 5,10-Methylenetetrahydrofolate + NADP+ <=> 5,10-Methenyltetrahydrofolate + NADPH in the cytosol. Methylenetetrahydrofolate Dehydrogenase (NADP) (EC 1.5.1.5), encoded by Shigella_sonnei_FDAARGOS_71__.RAST.CDS.3063 and Shigella_sonnei_FDAARGOS_71__.RAST.CDS.3063.
- 5-Methyltetrahydrofolate + NADP+ <=> 2 H+ + 5,10-Methylenetetrahydrofolate + NADPH in the cytosol. methylenetetrahydrofolate reductase NADPH2 (EC 1.5.1.20), encoded by Shigella_sonnei_FDAARGOS_71__.RAST.CDS.2087.
- GTP + H2O => Formamidopyrimidine nucleoside triphosphate in the cytosol. GTP 7, 8-8, 9-Dihydrolase (EC 3.5.4.16), encoded by Shigella_sonnei_FDAARGOS_71__.RAST.CDS.5019.
- Formamidopyrimidine nucleoside triphosphate + H2O => 2,5-Diaminopyrimidine nucleoside triphosphate + Formate + H+ in the cytosol. Formamidopyrimidine Nucleoside Triphosphate 7, 8-8, 9-Dihydrolase (EC 3.5.4.16), encoded by Shigella_sonnei_FDAARGOS_71__.RAST.CDS.5019.
- 2,5-Diaminopyrimidine nucleoside triphosphate => 2,5-Diamino-6-(5-triphosphoryl-3,4-trihydroxy-2-oxopentyl)- amino-4-oxopyrimidine in the cytosol. GTP 7, 8-8, 9-Dihydrolase (EC 3.5.4.16), encoded by Shigella_sonnei_FDAARGOS_71__.RAST.CDS.5019.
- 7,8-dihydroneopterin 3-triphosphate(4-) + H2O => 2,5-Diamino-6-(5-triphosphoryl-3,4-trihydroxy-2-oxopentyl)- amino-4-oxopyrimidine in the cytosol. 2-Amino-4-Hydroxy-6- (Erythro-1, 2, 3-Trihydroxypropyl) Dihydropteridine Triphosphate 7, 8-8, 9-Dihydrolase (EC 3.5.4.16), encoded by Shigella_sonnei_FDAARGOS_71__.RAST.CDS.5019.